Mycolic acid biosynthesis - Floricoccus penangensis
KEGG pathway fpen00074
Organism: Floricoccus penangensis (Prokaryotes > Bacteria > Bacilli > Floricoccus)
Derived from the reference map by orthology, which does not show that the pathway is active here.
Only part of this genome's gene assignments is listed here.
Class: Metabolism > Lipid metabolism

## Reactions
  Malonyl-CoA + Acyl-carrier protein => Malonyl-[acyl-carrier protein]. Malonyl-CoA + Acyl-carrier protein <=> CoA + Malonyl-[acyl-carrier protein] (R01626, EC 2.3.1.39). Catalysed by [acyl-carrier-protein] S-malonyltransferase: fabD (KIW23_06030).
  Apo-[acyl-carrier protein] => Acyl-carrier protein. CoA + Apo-[acyl-carrier protein] <=> Adenosine 3',5'-bisphosphate + Acyl-carrier protein (R01625, EC 2.7.8.7). Catalysed by holo-[acyl-carrier protein] synthase: acpS (KIW23_04100).
